One subsystem of Gut microbiome atlas model msp_0880, a genome-scale metabolic model of unclassified Muribaculaceae (metagenomic species pangenome msp_0880): 9 reactions.
The model file names no subsystems; reactions are grouped by the subsystem or pathway that their identifiers have in BiGG, VMH, KEGG or MetaCyc, so a group may be only a fragment of its pathway.

reaction | equation | compartment | EC | gene rule | PMID
D-Mannose 6-phosphate 1,6-phosphomutase | D-mannose-6-phosphate ⇌ D-Mannose1-phosphate | cytosol | 5.4.2.8 | - | -
GTP:alpha-D-mannose-1-phosphate guanylyltransferase | GTP + D-Mannose1-phosphate ⇌ PPi + GDP-mannose | cytosol | 2.7.7.13 | - | -
GDP-D-mannose:NAD+ 6-oxidoreductase | H2O + 2 NAD + GDP-mannose → 2 NADH + 3 H+ + GDP-D-mannuronate | cytosol | 1.1.1.132 | - | -
GDPmannose 4,6-hydro-lyase | GDP-mannose → H2O + GDP-4-dehydro-D-rhamnose | cytosol | 4.2.1.47 | - | -
GDP-L-fucose:NADP+ 4-oxidoreductase (3,5-epimerizing) | NADPH + H+ + GDP-4-dehydro-D-rhamnose → NADP + GDP-L-fucose | cytosol | 1.1.1.271 | - | -
L-Rhamnose ketol-isomerase | L-Rhamnose ⇌ L-Rhamnulose | cytosol | 5.3.1.14 | - | -
ATP:L-rhamnulose 1-phosphotransferase | ATP + L-Rhamnulose ⇌ ADP + L-Rhamnulose 1-phosphate | cytosol | 2.7.1.5 | - | -
L-Rhamnulose-1-phosphate lactaldehyde-lyase | L-Rhamnulose 1-phosphate ⇌ Glycerone-phosphate + L-Lactaldehyde | cytosol | 4.1.2.19 | - | -
D-Fructose 1-phosphate D-glyceraldehyde-3-phosphate-lyase | D-fructose-1-phosphate → Glycerone-phosphate + D-Glyceraldehyde | cytosol | 4.1.2.13 | - | -

Subsystem: Fructose and mannose metabolism